mRNA processing
Sus scrofa pathway, WikiPathways WP411
This pathway was inferred from Homo sapiens pathway WP411.gpml (WP411_r137478) with a 91.0% conversion rate.
Classified as: transcription pathway; spliceosome pathway

This process describes the conversion of precursor messenger RNA into mature messenger RNA (mRNA). 
The pre-mRNA molecule undergoes three main modifications. These modifications are 5' capping, 3' polyadenylation, and RNA splicing, which occur in the cell nucleus before the RNA is translated.

5' Capping: Capping of the pre-mRNA involves the addition of 7-methylguanosine (m7G) to the 5' end. The cap protects the 5' end of the primary RNA transcript from attack by ribonucleases that have specificity to the 3'5' phosphodiester bonds.

3' Processing: The pre-mRNA processing at the 3' end of the RNA molecule involves cleavage of its 3' end and then the addition of about 200 adenine residues to form a poly(A) tail. As the poly(A) tails is synthesised, it binds multiple copies of poly(A) binding protein, which protects the 3'end from ribonuclease digestion.

Splicing: RNA splicing is the process by which introns, regions of RNA that do not code for protein, are removed from the pre-mRNA and the remaining exons connected to re-form a single continuous molecule. 

Description adapted from Wikipedia: http://en.wikipedia.org/wiki/Post-transcriptional_modification

Pathway adapted from http://www.reactome.org.

Proteins on this pathway have targeted assays available via the CPTAC Assay Portal.

Interactions:
- 3' -> 3'; 5'
- 3'; 5' -> 5'
- iPo; Primary RNA transcript; 3'; Rngtt (capping enzyme); Rnmt (methyltransferase); 5'; 5'; 3'; 5'; Polr2a -> 5' G cap; pre-mRNA; hnRNPs; 3'
- 5' G cap; pre-mRNA; hnRNPs; 3' -> U2 snRNP
- (PRPF4, U4 snRNA, SSFA1) is linked to snRNP Sm core complex
- (Rnu6 RNA, SSFA1, PRPF4, LSM2) is linked to snRNP Sm core complex
- (PRPF6, SNRNP40, U5 snRNA, TXNL4A) is linked to snRNP Sm core complex
- (SSFA1, LSM2, PRPF8, EFTUD2) is linked to snRNP Sm core complex
- SR-binding sites -> Regulation of Alternative Splicing
- Kinases Phosphorylating RS domains? -> SR-kinases

Also drawn, without a connecting line: (U2AF1, U2AF2); (SF3A2, SF3A1, SF3A3); (SF3B5, SF3B3, SF3B2, SF3B4, SF3B1); (SRSF9, SRSF1, SFRS6, SRSF3, SRSF2, SRSF5, SRSF7); (SNRPA1, SNRPB2); (RNGTT, SUPT5H, POLR2A, RNMT); (SNRPD3, SNRPD1, SNRPD2, SNRPF, SNRPE, SNRPG, SNRPB); (CSTF3, CSTF2, CSTF2T, CSTF1); (HNRNPM, HNRNPA1, HNRPA2B1 (HNRNPA2B1), HNRNPR, HNRNPH2, HNRNPU, HNRPA3P1, HNRNPK, HNRNPD, HNRPAB (HNRNPAB), HNRPC (HNRNPC), HNRPL (HNRNPL), RBMX, HNRNPH1); (NCBP2, NCBP1); (CPSF3, CPSF4, CPSF2, CPSF1); (U1 snRNA, SNRNP70, SNRPA); NUDT21; PABPN1; CLP1; PAPOLA; DHX9; FUS; RBM5; METTL3; NSEP1; CD2BP2; SUGP1; SMC1A; U2; SRSF4 (MECR); CDC40; ATP; DNAJC8; DHX38; PRPF8; PHF5A; PTBP1; CLK1; DDX1; DICER1; CLK2; DDX20; CLK3; DHX8; PRPF18; CLK4; DHX15; CELF1; PRPF4B (PRP4K); DHX16; RBM39; SRPK1; NONO; SRPK2; XRN2; CELF4; PSKH1; SPOP; CUGBP2; PRPF3; PTBP2; PRPF40A; PPM1G; RBM17; PRMT1; LSM7; SFSWAP; PRMT2; SNRPN; TRA2B; PCBP2; NXF1; SREK1; SFPQ; SUGP2; CLASRP; TMED10; RNPS1; SRSF10; SRRM1; SRP54

Genes and proteins (124): PRPF4, SNRPA1, RBM17, SNRPD3, NCBP2, DNAJC8, RNGTT, SNRPD1, SF3A2, SNRPD2, XRN2, DHX16, HNRNPM, HNRNPA1, CUGBP2, SPOP, HNRNPA2B1, PHF5A, SF3B5, HNRNPR, PRPF6, SRSF9, SUGP1, SSFA1, SF3B3, PRPF40A, PSKH1, SNRPB2, HNRNPH2, SNRNP40, HNRNPU, PCBP2, LSM7, DDX1, SRPK1, U2AF1, TRA2B, SRPK2, HNRNPK, SUPT5H, SRP54, PRP4K, CELF1, SRSF1, CLP1, SNRPF, METTL3, NXF1, SF3B2, SFPQ, RBM5, PRPF3, SRSF10, CSTF3, PAPOLA, HNRNPD, CPSF3, HNRNPAB, CLASRP, POLR2A, DICER1, PABPN1, U2, PRMT1, CPSF4, SFSWAP, SRSF3, SF3A1, CD2BP2, LSM2, TMED10, CPSF2, CPSF1, SRSF2, PPM1G, NUDT21, SF3B4, CSTF2, DHX38, HNRNPC, SREK1, MECR, CLK2, PRPF8, SF3A3, SNRPN, CLK4, SF3B1, PRMT2, DDX20, NONO, CELF4, SRSF5, PRPF18, CSTF2T, PTBP1, CSTF1, HNRNPL, U2AF2, SRSF7, DHX9, SUGP2, SRRM1, RNMT, SNRPE, CDC40, SNRPG, RBMX, SNRPB, SMC1A, SNRNP70, TXNL4A, NCBP1, DHX8, CLK1, CLK3, PTBP2, EFTUD2, RBM39, SNRPA, HNRNPH1, FUS, RNPS1, DHX15

Metabolites: GMP, ATP

Diagram labels: Note: New participating members shown at each step; right click on blue text for detailed information; (1); mRNA Capping; (2); Processing of Intron-Containing Pre-mRNA; (3); mRNA 3'-end processing; CPSF; CstF; (2c); mRNA splicing (major pathway); CF I; Poly(A)-binding protein II; Formation of the Spliceosomal E complex; CF II; U1 snRNP; Poly(A) polymerase alpha; (2a); Internal methylation of mRNA; U2AF; RNA helicase A; Cap Binding; Serine/Argenine Rich Proteins(SR); Additional Factors; mRNA polyadenylation; Cleavage of mRNA at the 3'-end; Methylation of mRNA; snRNP Sm core complex; Cleavage at the 3'-Splice-Site and Exon Ligation; Poly(A)pb II; Poly(A) pol; (2b); Formation of pre-mRNPs; degraded; heterogeneous nuclear ribonucleoproteins; exon 1; exon 2; AAAAAAA; Spt5; Formation of the Spliceosomal A complex; YYYY; U2 snRNP; SR-proteins; U2 snRNPs; splicing factor SF3B; CFI; splicing factor SF3A; RNA helicase; SF3b14b; Accessory Proteins; SR protein kinases; splicesome associated helicases; RNAi pathway; Formation of the Spliceosomal B complex; U4:U5:U6 tri-snRNP complex; Lariat Formation and 5'-Splice Site Cleavage; Misc.; U4 snRNP; U6 snRNP; U5 snRNP; mRNA splice site selection; SR protein phosphatases; Formation of the active Spliceosomal C complex; hnRNP regulators; Additional SR proteins; U4/U6; SR-binding sites; Putative Alternative Splicing Regulators; SR-phosphatases; intron; Formation of the Spliceosomal C complex; SR-repressor proteins
Notes on components:
- U4 snRNA: GenBank sequence: M10328, M18004
- Rnu6 RNA: GenBank sequence: M10329
- SRSF9: PMID: 12738786, PMID: 12024014 (associated with hnRNP A1 splicing)
- SUGP1: inferred from: SURP 2, G patch protein, UniProt:O60378
- PSKH1: PMID: 12466556
- SRPK1: PMID: 12773558
- SRPK2: PMID: 12773558
- SRP54: PMID: 14729963
- SRSF1: Antagonist splicing factor
- U5 snRNA: GenBank sequence: AB021173
- U1 snRNA: GenBank sequence: J00645
- SRSF10: FUSI MOUSE PMID: 11684676
- U2: GenBank sequence: K00027
- PPM1G: PMID: 12773558
- SREK1: PMID: 14559993. SRrp86 is a unique member of the SR protein superfamily containing one RNA recognition motif and two serine-arginine (SR)-rich domains separated by an unusual glutamic acid-lysine (EK)-rich region. Previously, we showed that SRrp86 could regulate alternative splicing by both positively and negatively modulating the activity of other SR proteins and that the unique EK domain could inhibit both constitutive and alternative splicing. These functions were most consistent with the model in which SRrp86 functions by interacting with and thereby modulating the activity of target proteins. To identify the specific proteins that interact with SRrp86, we used a yeast two-hybrid library screen and immunoprecipitation coupled to mass spectrometry. We show that SRrp86 interacts with all of the core SR proteins, as well as a subset of other splicing regulatory proteins, including SAF-B, hnRNP G, YB-1, and p72. In contrast to previous results that showed activation of SRp20 by SRrp86, we now show that SAF-B, hnRNP G, and 9G8 all antagonize the activity of SRrp86. Overall, we conclude that not only does SRrp86 regulate SR protein activity but that it is, in turn, regulated by other splicing factors to control alternative splice site selection.
- RNPS1: PMID: 14729963
References:
- Carmody SR et al. (2009) mRNA nuclear export at a glance. J Cell Sci. PMID 19494120